A KEGG organism pathway
Organism: Brucella sp. 2002734562 (Prokaryotes > Bacteria > Alphaproteobacteria > Brucella)
Derived from the reference map by orthology, which does not show that the pathway is active here.

[Reaction sequence 1]
Step 1: Nitrate <=> Nitrite. Nitrite + Acceptor + H2O <=> Nitrate + Reduced acceptor (R00798, EC 1.7.99.-). Catalysed by nitrate reductase / nitrite oxidoreductase, alpha subunit: BFS01_14615; nitrate reductase / nitrite oxidoreductase, beta subunit: BFS01_14620; nitrate reductase gamma subunit: BFS01_14630.
Step 2: Nitrite => Nitric oxide. Nitric oxide + H2O + Ferricytochrome c <=> Nitrite + Ferrocytochrome c + H+ (R00783, EC 1.7.2.1). Catalysed by nitrite reductase (NO-forming): BFS01_14800. Alternatively: Nitric oxide + H2O + Oxidized azurin <=> Nitrite + Reduced azurin + H+ (R00785, EC 1.7.2.1). Catalysed by nitrite reductase (NO-forming): BFS01_14800.
Step 3: Nitric oxide => Nitrous oxide. 2 Nitric oxide + 2 Ferrocytochrome c + 2 H+ <=> Nitrous oxide + 2 Ferricytochrome c + H2O (R00294, EC 1.7.2.5). Catalysed by nitric oxide reductase subunit C: BFS01_14855; nitric oxide reductase subunit B: BFS01_14850.
Step 4: Nitrous oxide => Nitrogen. Nitrogen + 2 Ferricytochrome c + H2O <=> Nitrous oxide + 2 Ferrocytochrome c + 2 H+ (R02804, EC 1.7.2.4). Catalysed by nitrous-oxide reductase: BFS01_14730.

[Further reactions]
Nitrate => Nitrite. Nitrate + Hydroquinone <=> Nitrite + Quinone + H2O (R09497, EC 1.7.5.1). Catalysed by nitrate reductase / nitrite oxidoreductase, alpha subunit: BFS01_14615; nitrate reductase / nitrite oxidoreductase, beta subunit: BFS01_14620; nitrate reductase gamma subunit: BFS01_14630.
Ammonia => L-Glutamine. ATP + L-Glutamate + Ammonia <=> ADP + Orthophosphate + L-Glutamine (R00253, EC 6.3.1.2). Catalysed by glutamine synthetase: BFS01_04875, BFS01_12645, BFS01_12800.
L-Glutamate <=> Ammonia. L-Glutamate + NAD+ + H2O <=> 2-Oxoglutarate + Ammonia + NADH + H+ (R00243, EC 1.4.1.2). Catalysed by glutamate dehydrogenase: BFS01_08675.
L-Glutamate <=> Ammonia. L-Glutamate + NADP+ + H2O <=> 2-Oxoglutarate + Ammonia + NADPH + H+ (R00248, EC 1.4.1.13, 1.4.1.4). Catalysed by glutamate dehydrogenase (NADP+): BFS01_01060; glutamate synthase (NADPH) large chain: BFS01_10655; glutamate synthase (NADPH) small chain: gltD (BFS01_10660).
L-Glutamine => L-Glutamate. 2 L-Glutamate + NADP+ <=> L-Glutamine + 2-Oxoglutarate + NADPH + H+ (R00114, EC 1.4.1.13). Catalysed by glutamate synthase (NADPH) large chain: BFS01_10655; glutamate synthase (NADPH) small chain: gltD.
CO2 => HCO3-. HCO3- + H+ <=> CO2 + H2O (R10092, EC 4.2.1.1). Catalysed by carbonic anhydrase: BFS01_08715, BFS01_12540; carbonic anhydrase: BFS01_06090.
2-Nitropropane => Nitrite. Ethylnitronate + Oxygen + Reduced FMN <=> Acetaldehyde + Nitrite + FMN + H2O (R00025, EC 1.13.12.16). Catalysed by nitronate monooxygenase: BFS01_12330.

[Other genes on the map]
BFS01_14610: MFS transporter [K02575]

This pathway is Nitrogen metabolism - Brucella sp. 2002734562.
KEGG pathway bru00910
Class: Metabolism > Energy metabolism

[Modules complete in this genome]
Denitrification, nitrate => nitrogen (M00529)
